Organism: Physcomitrium patens
Source: MapMan bin assignment (PLAZA 5.0)

Genes assigned to this bin (2):
- LOC112273964 (SAGA-associated factor 29 homolog A)
- LOC112295336 (SAGA-associated factor 29 homolog A)

MapMan bin: RNA biosynthesis > RNA polymerase II-dependent transcription > transcription co-activation > SAGA complex > HAT histone acetyltransferase module > component SGF29
Identifier: 15.3.4.3.1.4
Parent bin: RNA biosynthesis > RNA polymerase II-dependent transcription > transcription co-activation > SAGA complex > HAT histone acetyltransferase module
